Organism: Mycolicibacterium frederiksbergense. Proteins placed by automatic annotation (unreviewed entries).

Sub-pathway: pyridoxine 5'-phosphate from D-erythrose 4-phosphate
Step 3 of 5: phosphoserine transaminase (EC 2.6.1.52). Genes: serC (EXE63_20415, A0A6H0S753)
  O-phospho-L-serine + 2-oxoglutarate = 3-phosphooxypyruvate + L-glutamate [RHEA:14329]
  4-(phosphooxy)-L-threonine + 2-oxoglutarate = (R)-3-hydroxy-2-oxo-4-phosphooxybutanoate + L-glutamate [RHEA:16573]

Pathway: pyridoxine 5'-phosphate biosynthesis (cofactor biosynthesis) in Mycolicibacterium frederiksbergense.
